Protein modification > phosphorylation > TKL protein kinase superfamily > protein kinase (Extensin)
Sorghum bicolor, MapMan bin assignment (PLAZA 5.0)

Identifier: 18.4.1.18
Parent bin: Protein modification > phosphorylation > TKL protein kinase superfamily

Genes assigned to this bin (7):
- Sobic.003G114700
- LOC8084706 (receptor-like serine/threonine-protein kinase ALE2)
- LOC8084344 (receptor-like serine/threonine-protein kinase ALE2)
- LOC8059170 (receptor-like serine/threonine-protein kinase ALE2)
- LOC8085099 (probable serine/threonine-protein kinase PBL7)
- LOC8064458 (receptor-like serine/threonine-protein kinase ALE2)
- LOC8055738 (probable serine/threonine-protein kinase PBL23)
